One subsystem of EMBL GEMs Clostridium hydrogeniformans DSM 21757, a genome-scale metabolic model of Clostridium hydrogeniformans DSM 21757: 29 reactions and 17 genes.
The model file names no subsystems; reactions are grouped by the subsystem or pathway that their identifiers have in BiGG, VMH, KEGG or MetaCyc, so a group may be only a fragment of its pathway.

- H+ [cytosol] + 2 Chloride [periplasm] → 2 Chloride [cytosol] + H+ [periplasm]. Chloride transport out via proton antiport (2:1) (periplasm), encoded by WP_027632662.1.
- 4 Cu+ + 4 H+ + O2 → 4 Cu2+ + 2 H2O in the periplasm. Cuprous Oxidase (Cu+1) (EC 1.16.3), encoded by WP_051623582.1.
- Cu2+ [periplasm] → Cu2+ [cytosol]. Copper transport in via permease (no H+), encoded by WP_027634627.1 or WP_034849532.1.
- ATP [cytosol] + Cu2+ [cytosol] + H2O [cytosol] → ADP [cytosol] + H+ [cytosol] + Phosphate [cytosol] + Cu2+ [periplasm]. Copper (Cu+2) ABC transporter (periplasm) (EC 3.6.3.4), encoded by WP_027631509.1 or WP_027634696.1.
- H+ [periplasm] + Potassium [periplasm] → H+ [cytosol] + Potassium [cytosol]. Potassium transport in via proton symport (periplasm), encoded by WP_027631481.1 or WP_027632056.1.
- ATP [cytosol] + H2O [cytosol] + Magnesium [periplasm] → ADP [cytosol] + H+ [cytosol] + Magnesium [cytosol] + Phosphate [cytosol]. Magnesium (Mg+2) ABC transporter (ubtake, periplasm) (EC 3.6.3.2), encoded by WP_027631346.1 or WP_027631366.1 or WP_027632955.1 or WP_034850159.1.
- Sodium [cytosol] + H+ [periplasm] → H+ [cytosol] + Sodium [periplasm]. Sodium transport out via proton antiport (cytoplasm to periplasm), encoded by WP_027634500.1.
- Ammonium [periplasm] ⇌ Ammonium [cytosol]. Ammonia reversible transport (periplasm), spontaneous (no gene).
- H+ [periplasm] + Nitrite [periplasm] ⇌ H+ [cytosol] + Nitrite [cytosol]. Nitrite transport in via proton symport, reversible (periplasm), encoded by WP_027633801.1.
- O2 [periplasm] ⇌ O2 [cytosol]. O2 transport via diffusion (periplasm), spontaneous (no gene).
- H+ [periplasm] + Sulfate [periplasm] → H+ [cytosol] + Sulfate [cytosol]. Sulfate transport in via proton symport (periplasm to cytoplasm), no gene assigned.
- ATP [cytosol] + Cadmium [cytosol] + H2O [cytosol] → ADP [cytosol] + H+ [cytosol] + Phosphate [cytosol] + Cadmium [periplasm]. Cadmium (Cd+2) ABC transporter (periplasm) (EC 3.6.3.46), encoded by WP_027631509.1 or WP_027634696.1.
- Cadmium [periplasm] → Cadmium [cytosol]. Cadmium (+2) transport in via permease (no H+), encoded by WP_027634627.1 or WP_034849532.1.
- Cadmium [cytosol] + H+ [periplasm] → H+ [cytosol] + Cadmium [periplasm]. Cadmium (Cd+2) transport out via proton antiport (periplasm), encoded by WP_027631675.1.
- ATP [cytosol] + Co2+ [cytosol] + H2O [cytosol] → ADP [cytosol] + H+ [cytosol] + Phosphate [cytosol] + Co2+ [periplasm]. Cobalt (Co+2) ABC transporter (periplasm), encoded by WP_027631509.1 or WP_027634696.1.
- Co2+ [periplasm] → Co2+ [cytosol]. Cobalt transport in via permease (no H+), encoded by WP_027634627.1 or WP_034849532.1.
- Co2+ [cytosol] + H+ [periplasm] → H+ [cytosol] + Co2+ [periplasm]. Cobalt (Co+2) transport out via proton antiport (periplasm), encoded by WP_027631675.1.
- ATP [cytosol] + H2O [cytosol] + Fe2+ [periplasm] → ADP [cytosol] + Fe2+ [cytosol] + H+ [cytosol] + Phosphate [cytosol]. Iron (II) transport via ABC system (periplasm), encoded by WP_027632755.1.
- Fe2+ [cytosol] + H+ [periplasm] → H+ [cytosol] + Fe2+ [periplasm]. Iron (Fe+2) transport out via proton antiport (periplasm), encoded by WP_027631675.1.
- Fe2+ [periplasm] → Fe2+ [cytosol]. Iron (+2) transport in via permease (no H+), encoded by WP_027634627.1 or WP_034849532.1.
- 4 Fe2+ + 4 H+ + O2 → 4 Fe3+ + 2 H2O in the periplasm. Ferroxidase (EC 1.16.3.1), encoded by WP_051623582.1.
- Mn2+ [cytosol] + H+ [periplasm] → H+ [cytosol] + Mn2+ [periplasm]. Manganese (Mn+2) transport out via proton antiport (periplasm), encoded by WP_027631675.1.
- Mn2+ [periplasm] → Mn2+ [cytosol]. Manganese transport in via permease (no H+), encoded by WP_027634627.1 or WP_034849532.1.
- ATP [cytosol] + H2O [cytosol] + Nickel [cytosol] → ADP [cytosol] + H+ [cytosol] + Phosphate [cytosol] + Nickel [periplasm]. Nickle (Ni+2) ABC transporter (periplasm) (EC 3.6.3.24), encoded by WP_027631509.1 or WP_027634696.1.
- ATP [cytosol] + H2O [cytosol] + Nickel [periplasm] → ADP [cytosol] + H+ [cytosol] + Nickel [cytosol] + Phosphate [cytosol]. Nickel transport via ABC system (uptake, periplasm) (EC 3.6.3.24), encoded by WP_034850159.1.
- Nickel [cytosol] + H+ [periplasm] → H+ [cytosol] + Nickel [periplasm]. Nickle (Ni+2) transport out via proton antiport (periplasm), encoded by WP_027631675.1.
- ATP [cytosol] + H2O [cytosol] + Zinc [cytosol] → ADP [cytosol] + H+ [cytosol] + Phosphate [cytosol] + Zinc [periplasm]. Zinc (Zn+2) ABC transporter, efflux (periplasm) (EC 3.6.3.5), encoded by WP_027631509.1 or WP_027634696.1 or WP_034850156.1.
- Zinc [periplasm] → Zinc [cytosol]. Zinc transport in via permease (no H+), encoded by WP_027634627.1 or WP_034849532.1.
- Zinc [cytosol] + H+ [periplasm] → H+ [cytosol] + Zinc [periplasm]. Zinc (Zn+2) transport out via proton antiport (periplasm), encoded by WP_027631675.1.

Genes: WP_027631509.1, WP_027634696.1, WP_027631675.1, WP_027634627.1, WP_034849532.1, WP_027632662.1, WP_051623582.1, WP_027632755.1, WP_027631481.1, WP_027632056.1, WP_027631346.1, WP_027631366.1, WP_027632955.1, WP_034850159.1, WP_027634500.1, WP_027633801.1, WP_034850156.1

Subsystem: Inorganic Ion Transport and Metabolism